One subsystem of EMBL GEMs Treponema berlinense ATCC BAA 909, a genome-scale metabolic model of Treponema berlinense ATCC BAA 909: 78 reactions and 30 genes.
The model file names no subsystems; reactions are grouped by the subsystem or pathway that their identifiers have in BiGG, VMH, KEGG or MetaCyc, so a group may be only a fragment of its pathway.

1. 1,2 diacylglycerol transport via flipping (periplasm to cytoplasm, n-C12:0)
   1,2-Diacyl-sn-glycerol (didodecanoyl, n-C12:0) [periplasm] → 1,2-Diacyl-sn-glycerol (didodecanoyl, n-C12:0) [cytosol]

2. 1,2 diacylglycerol transport via flipping (periplasm to cytoplasm, n-C14:0)
   1,2-Diacyl-sn-glycerol (ditetradecanoyl, n-C14:0) [periplasm] → 1,2-Diacyl-sn-glycerol (ditetradecanoyl, n-C14:0) [cytosol]

3. 1,2 diacylglycerol transport via flipping (periplasm to cytoplasm, n-C14:1)
   1,2-Diacyl-sn-glycerol (ditetradec-7-enoyl, n-C14:1) [periplasm] → 1,2-Diacyl-sn-glycerol (ditetradec-7-enoyl, n-C14:1) [cytosol]

4. 1,2 diacylglycerol transport via flipping (periplasm to cytoplasm, n-C16:0)
   1,2-Diacyl-sn-glycerol (dihexadecanoyl, n-C16:0) [periplasm] → 1,2-Diacyl-sn-glycerol (dihexadecanoyl, n-C16:0) [cytosol]

5. 1,2 diacylglycerol transport via flipping (periplasm to cytoplasm, n-C16:1)
   1,2-Diacyl-sn-glycerol (dihexadec-9-enoyl, n-C16:1) [periplasm] → 1,2-Diacyl-sn-glycerol (dihexadec-9-enoyl, n-C16:1) [cytosol]

6. 1,2 diacylglycerol transport via flipping (periplasm to cytoplasm, n-C18:0)
   1,2-Diacyl-sn-glycerol (dioctadecanoyl, n-C18:0) [periplasm] → 1,2-Diacyl-sn-glycerol (dioctadecanoyl, n-C18:0) [cytosol]

7. 1,2 diacylglycerol transport via flipping (periplasm to cytoplasm, n-C18:1)
   1,2-Diacyl-sn-glycerol (dioctadec-11-enoyl, n-C18:1) [periplasm] → 1,2-Diacyl-sn-glycerol (dioctadec-11-enoyl, n-C18:1) [cytosol]

8. 2-Acyl-sn-glycero-3-phosphoethanolamine (n-C14:1) transporter via facilitated diffusion (periplasm)
   2-Acyl-sn-glycero-3-phosphoethanolamine (n-C14:1) [periplasm] → 2-Acyl-sn-glycero-3-phosphoethanolamine (n-C14:1) [cytosol]

9. 2-Acyl-sn-glycero-3-phosphoethanolamine (n-C16:1) transporter via facilitated diffusion (periplasm)
   2-Acyl-sn-glycero-3-phosphoethanolamine (n-C16:1) [periplasm] → 2-Acyl-sn-glycero-3-phosphoethanolamine (n-C16:1) [cytosol]

10. 2-Acyl-sn-glycero-3-phosphoglycerol (n-C12:0) transporter via facilitated diffusion (periplasm)
   2-Acyl-sn-glycero-3-phosphoglycerol (n-C12:0) [periplasm] → 2-Acyl-sn-glycero-3-phosphoglycerol (n-C12:0) [cytosol]

11. 2-Acyl-sn-glycero-3-phosphoglycerol (n-C14:0) transporter via facilitated diffusion (periplasm)
   2-Acyl-sn-glycero-3-phosphoglycerol (n-C14:0) [periplasm] → 2-Acyl-sn-glycero-3-phosphoglycerol (n-C14:0) [cytosol]

12. 2-Acyl-sn-glycero-3-phosphoglycerol (n-C16:0) transporter via facilitated diffusion (periplasm)
   2-Acyl-sn-glycero-3-phosphoglycerol (n-C16:0) [periplasm] → 2-Acyl-sn-glycero-3-phosphoglycerol (n-C16:0) [cytosol]

13. 2-Acyl-sn-glycero-3-phosphoglycerol (n-C18:0) transporter via facilitated diffusion (periplasm)
   2-Acyl-sn-glycero-3-phosphoglycerol (n-C18:0) [periplasm] → 2-Acyl-sn-glycero-3-phosphoglycerol (n-C18:0) [cytosol]

14. 2-Acyl-sn-glycero-3-phosphoglycerol (n-C18:1) transporter via facilitated diffusion (periplasm)
   2-Acyl-sn-glycero-3-phosphoglycerol (n-C18:1) [periplasm] → 2-Acyl-sn-glycero-3-phosphoglycerol (n-C18:1) [cytosol]

15. Acetate reversible transport via proton symport (periplasm)
   Acetate [periplasm] + H+ [periplasm] ⇌ Acetate [cytosol] + H+ [cytosol]

16. Adenine transport via proton symport (reversible) (periplasm)
   Adenine [periplasm] + H+ [periplasm] ⇌ Adenine [cytosol] + H+ [cytosol]
   Genes: B5D47_RS01375 [WP_078930027_1]

17. D-alanyl-D-alanine (DalaDala) transport via ABC system (periplasm)
   ATP [cytosol] + H2O [cytosol] + D-Alanyl-D-alanine [periplasm] → ADP [cytosol] + D-Alanyl-D-alanine [cytosol] + H+ [cytosol] + Phosphate [cytosol]

18. L-arginine transport via ABC system (periplasm), EC 3.6.3.21
   ATP [cytosol] + H2O [cytosol] + L-Arginine [periplasm] → ADP [cytosol] + L-Arginine [cytosol] + H+ [cytosol] + Phosphate [cytosol]
   Genes: B5D47_RS00890 [WP_078929911_1] and B5D47_RS00885 [WP_078930135_1]

19. Butyrate transport via proton symport, reversible (periplasm)
   Butyrate (n-C4:0) [periplasm] + H+ [periplasm] ⇌ Butyrate (n-C4:0) [cytosol] + H+ [cytosol]

20. Chitobiose transport via PEP:Pyr PTS (periplasm)
   Phosphoenolpyruvate [cytosol] + N,N'-diacetylchitobiose [periplasm] → Diacetylchitobiose-6-phosphate [cytosol] + Pyruvate [cytosol]
   Genes: ptsP [WP_078930821_1]

21. Pyruvate reversible transport via proton symport (periplasm)
   H+ [periplasm] + Pyruvate [periplasm] ⇌ H+ [cytosol] + Pyruvate [cytosol]

22. CO2 transporter via diffusion (periplasm)
   CO2 [periplasm] ⇌ CO2 [cytosol]
   Genes: none (spontaneous)

23. Cobalt transport out via proton antiporter (periplasm)
   Co2+ [cytosol] + H+ [periplasm] + Potassium [periplasm] → H+ [cytosol] + Potassium [cytosol] + Co2+ [periplasm]

24. Copper transport via ABC system (periplasm), EC 3.6.3.4
   ATP [cytosol] + H2O [cytosol] + Cu2+ [periplasm] → ADP [cytosol] + Cu2+ [cytosol] + H+ [cytosol] + Phosphate [cytosol]
   Genes: B5D47_RS06425 [WP_078931011_1] and B5D47_RS06240 [WP_078931038_1] and WP_078931042.1

25. D-alanine transport in via proton symport (periplasm)
   D-Alanine [periplasm] + H+ [periplasm] → D-Alanine [cytosol] + H+ [cytosol]

26. Ethanol reversible transport via diffusion (periplasm)
   Ethanol [periplasm] ⇌ Ethanol [cytosol]
   Genes: none (spontaneous)

27. Enterochelin transport2 via ABC system periplasm
   ATP [cytosol] + Enterochelin [cytosol] + H2O [cytosol] → ADP [cytosol] + H+ [cytosol] + Phosphate [cytosol] + Enterochelin [periplasm]
   Genes: ettA [WP_078931494_1]

28. D-galactose transport via ABC system (periplasm), EC 3.6.3.17
   ATP [cytosol] + H2O [cytosol] + D-Galactose [periplasm] → ADP [cytosol] + D-Galactose [cytosol] + H+ [cytosol] + Phosphate [cytosol]
   Genes: B5D47_RS00260 [WP_078929719_1] and B5D47_RS00265 [WP_078929720_1] and B5D47_RS00270 [WP_078930128_1]

29. D-galacturonate transport via proton symport, reversible (periplasm)
   D-Galacturonate [periplasm] + H+ [periplasm] ⇌ D-Galacturonate [cytosol] + H+ [cytosol]

30. D-glucose transport via ABC system (periplasm), EC 3.6.3.17
   ATP [cytosol] + H2O [cytosol] + D-Glucose [periplasm] → ADP [cytosol] + D-Glucose [cytosol] + H+ [cytosol] + Phosphate [cytosol]
   Genes: B5D47_RS00260 [WP_078929719_1] and B5D47_RS00265 [WP_078929720_1] and B5D47_RS00270 [WP_078930128_1]

31. D-glucuronate transport via proton symport, reversible (periplasm)
   D-Glucuronate [periplasm] + H+ [periplasm] ⇌ D-Glucuronate [cytosol] + H+ [cytosol]

32. Glycerol transport via channel (periplasm)
   Glycerol [cytosol] ⇌ Glycerol [periplasm]
   Genes: none (spontaneous)

33. Guanine transport in via proton symport (periplasm)
   Guanine [periplasm] + H+ [periplasm] → Guanine [cytosol] + H+ [cytosol]
   Genes: B5D47_RS01375 [WP_078930027_1]

34. H2O transport via diffusion (periplasm)
   H2O [periplasm] ⇌ H2O [cytosol]
   Genes: none (spontaneous)

35. Hydrogen transport diffusion (periplasm)
   H2 [periplasm] ⇌ H2 [cytosol]
   Genes: none (spontaneous)

36. L-histidine transport via ABC system (periplasm), EC 3.6.3.21
   ATP [cytosol] + H2O [cytosol] + L-Histidine [periplasm] → ADP [cytosol] + H+ [cytosol] + L-Histidine [cytosol] + Phosphate [cytosol]
   Genes: B5D47_RS00890 [WP_078929911_1] and B5D47_RS00885 [WP_078930135_1]

37. Hypoxanthine transport in via proton symport (periplasm)
   H+ [periplasm] + Hypoxanthine [periplasm] → H+ [cytosol] + Hypoxanthine [cytosol]
   Genes: B5D47_RS01375 [WP_078930027_1]

38. L-isoleucine reversible transport via proton symport (periplasm)
   H+ [periplasm] + L-Isoleucine [periplasm] ⇌ H+ [cytosol] + L-Isoleucine [cytosol]

39. L-leucine transport via ABC system (periplasm)
   ATP [cytosol] + H2O [cytosol] + L-Leucine [periplasm] → ADP [cytosol] + H+ [cytosol] + L-Leucine [cytosol] + Phosphate [cytosol]
   Genes: B5D47_RS00225 [WP_078929712_1] and B5D47_RS08110 [WP_078931332_1] and WP_078931333.1 and B5D47_RS10025 [WP_078931706_1]

40. L-lysine transport via ABC system (periplasm), EC 3.6.3.21
   ATP [cytosol] + H2O [cytosol] + L-Lysine [periplasm] → ADP [cytosol] + H+ [cytosol] + L-Lysine [cytosol] + Phosphate [cytosol]
   Genes: B5D47_RS00890 [WP_078929911_1] and B5D47_RS00885 [WP_078930135_1]

41. Methanol reversible transport via diffusion (periplasm)
   Methanol [periplasm] ⇌ Methanol [cytosol]
   Genes: none (spontaneous)

42. L-methionine transport via ABC system (periplasm)
   ATP [cytosol] + H2O [cytosol] + L-Methionine [periplasm] → ADP [cytosol] + H+ [cytosol] + L-Methionine [cytosol] + Phosphate [cytosol]
   Genes: (B5D47_RS09830 [WP_078931673_1] and WP_078931710.1) or (B5D47_RS04135 [WP_078930567_1] and B5D47_RS09805 [WP_078931669_1] and WP_078931710.1)

43. Nickel transport out via antiport (periplasm)
   Nickel [cytosol] + H+ [periplasm] + Potassium [periplasm] → H+ [cytosol] + Potassium [cytosol] + Nickel [periplasm]

44. Oxalate:Formate antiporter (periplasm)
   Formate [cytosol] + Oxalate [periplasm] ⇌ Oxalate [cytosol] + Formate [periplasm]

45. Phosphatidate transport via ABC system (n-C12:0, periplasm)
   ATP [cytosol] + H2O [cytosol] + 1,2-didodecanoyl-sn-glycerol 3-phosphate [cytosol] → ADP [cytosol] + H+ [cytosol] + Phosphate [cytosol] + 1,2-didodecanoyl-sn-glycerol 3-phosphate [periplasm]
   Genes: B5D47_RS06405 [WP_078931008_1]

46. Phosphatidate transport via ABC system (n-C14:0, periplasm)
   ATP [cytosol] + H2O [cytosol] + 1,2-ditetradecanoyl-sn-glycerol 3-phosphate [cytosol] → ADP [cytosol] + H+ [cytosol] + Phosphate [cytosol] + 1,2-ditetradecanoyl-sn-glycerol 3-phosphate [periplasm]
   Genes: B5D47_RS06405 [WP_078931008_1]

47. Phosphatidate transport via ABC system (n-C14:1, periplasm)
   ATP [cytosol] + H2O [cytosol] + 1,2-ditetradec-7-enoyl-sn-glycerol 3-phosphate [cytosol] → ADP [cytosol] + H+ [cytosol] + Phosphate [cytosol] + 1,2-ditetradec-7-enoyl-sn-glycerol 3-phosphate [periplasm]
   Genes: B5D47_RS06405 [WP_078931008_1]

48. Phosphatidate transport via ABC system (n-C16:1, periplasm)
   ATP [cytosol] + H2O [cytosol] + 1,2-dihexadec-9-enoyl-sn-glycerol 3-phosphate [cytosol] → ADP [cytosol] + H+ [cytosol] + Phosphate [cytosol] + 1,2-dihexadec-9-enoyl-sn-glycerol 3-phosphate [periplasm]
   Genes: B5D47_RS06405 [WP_078931008_1]

49. Phosphatidate transport via ABC system (n-C18:0, periplasm)
   ATP [cytosol] + H2O [cytosol] + 1,2-dioctadecanoyl-sn-glycerol 3-phosphate [cytosol] → ADP [cytosol] + H+ [cytosol] + Phosphate [cytosol] + 1,2-dioctadecanoyl-sn-glycerol 3-phosphate [periplasm]
   Genes: B5D47_RS06405 [WP_078931008_1]

50. Phosphatidate transport via ABC system (n-C18:1, periplasm)
   ATP [cytosol] + H2O [cytosol] + 1,2-dioctadec-11-enoyl-sn-glycerol 3-phosphate [cytosol] → ADP [cytosol] + H+ [cytosol] + Phosphate [cytosol] + 1,2-dioctadec-11-enoyl-sn-glycerol 3-phosphate [periplasm]
   Genes: B5D47_RS06405 [WP_078931008_1]

51. Phosphatidylethanolamine transport via ABC system (n-C12:0, periplasm)
   ATP [cytosol] + H2O [cytosol] + Phosphatidylethanolamine (didodecanoyl, n-C12:0) [cytosol] → ADP [cytosol] + H+ [cytosol] + Phosphate [cytosol] + Phosphatidylethanolamine (didodecanoyl, n-C12:0) [periplasm]
   Genes: B5D47_RS02135 [WP_078930183_1] or B5D47_RS06405 [WP_078931008_1]

52. Phosphatidylethanolamine transport via ABC system (n-C14:0, periplasm)
   ATP [cytosol] + H2O [cytosol] + Phosphatidylethanolamine (ditetradecanoyl, n-C14:0) [cytosol] → ADP [cytosol] + H+ [cytosol] + Phosphate [cytosol] + Phosphatidylethanolamine (ditetradecanoyl, n-C14:0) [periplasm]
   Genes: B5D47_RS06405 [WP_078931008_1]

53. Phosphatidylethanolamine transport via ABC system (n-C14:1, periplasm)
   ATP [cytosol] + H2O [cytosol] + Phosphatidylethanolamine (ditetradec-7-enoyl, n-C14:1) [cytosol] → ADP [cytosol] + H+ [cytosol] + Phosphate [cytosol] + Phosphatidylethanolamine (ditetradec-7-enoyl, n-C14:1) [periplasm]
   Genes: B5D47_RS06405 [WP_078931008_1]

54. Phosphatidylethanolamine transport via ABC system (n-C16:0, periplasm)
   ATP [cytosol] + H2O [cytosol] + Phosphatidylethanolamine (dihexadecanoyl, n-C16:0) [cytosol] → ADP [cytosol] + H+ [cytosol] + Phosphate [cytosol] + Phosphatidylethanolamine (dihexadecanoyl, n-C16:0) [periplasm]
   Genes: B5D47_RS02135 [WP_078930183_1] or B5D47_RS06405 [WP_078931008_1]

55. Phosphatidylethanolamine transport via ABC system (n-C16:1, periplasm)
   ATP [cytosol] + H2O [cytosol] + Phosphatidylethanolamine (dihexadec-9enoyl, n-C16:1) [cytosol] → ADP [cytosol] + H+ [cytosol] + Phosphate [cytosol] + Phosphatidylethanolamine (dihexadec-9enoyl, n-C16:1) [periplasm]
   Genes: B5D47_RS02135 [WP_078930183_1] or B5D47_RS06405 [WP_078931008_1]

56. Phosphatidylethanolamine transport via ABC system (n-C18:0, periplasm)
   ATP [cytosol] + H2O [cytosol] + Phosphatidylethanolamine (dioctadecanoyl, n-C18:0) [cytosol] → ADP [cytosol] + H+ [cytosol] + Phosphate [cytosol] + Phosphatidylethanolamine (dioctadecanoyl, n-C18:0) [periplasm]
   Genes: B5D47_RS02135 [WP_078930183_1] or B5D47_RS06405 [WP_078931008_1]

57. Phosphatidylethanolamine transport via ABC system (n-C18:1, periplasm)
   ATP [cytosol] + H2O [cytosol] + Phosphatidylethanolamine (dioctadec-11-enoyl, n-C18:1) [cytosol] → ADP [cytosol] + H+ [cytosol] + Phosphate [cytosol] + Phosphatidylethanolamine (dioctadec-11-enoyl, n-C18:1) [periplasm]
   Genes: B5D47_RS02135 [WP_078930183_1] or B5D47_RS06405 [WP_078931008_1]

58. Phosphatidylglycerol transport via ABC system (n-C12:0, periplasm)
   ATP [cytosol] + H2O [cytosol] + Phosphatidylglycerol (didodecanoyl, n-C12:0) [cytosol] → ADP [cytosol] + H+ [cytosol] + Phosphate [cytosol] + Phosphatidylglycerol (didodecanoyl, n-C12:0) [periplasm]
   Genes: B5D47_RS06405 [WP_078931008_1]

59. Phosphatidylglycerol transport via ABC system (n-C14:0, periplasm)
   ATP [cytosol] + H2O [cytosol] + Phosphatidylglycerol (ditetradecanoyl, n-C14:0) [cytosol] → ADP [cytosol] + H+ [cytosol] + Phosphate [cytosol] + Phosphatidylglycerol (ditetradecanoyl, n-C14:0) [periplasm]
   Genes: B5D47_RS06405 [WP_078931008_1]

60. Phosphatidylglycerol transport via ABC system (n-C16:0, periplasm)
   ATP [cytosol] + H2O [cytosol] + Phosphatidylglycerol (dihexadecanoyl, n-C16:0) [cytosol] → ADP [cytosol] + H+ [cytosol] + Phosphate [cytosol] + Phosphatidylglycerol (dihexadecanoyl, n-C16:0) [periplasm]
   Genes: B5D47_RS06405 [WP_078931008_1]

61. Phosphatidylglycerol transport via ABC system (n-C18:0, periplasm)
   ATP [cytosol] + H2O [cytosol] + Phosphatidylglycerol (dioctadecanoyl, n-C18:0) [cytosol] → ADP [cytosol] + H+ [cytosol] + Phosphate [cytosol] + Phosphatidylglycerol (dioctadecanoyl, n-C18:0) [periplasm]
   Genes: B5D47_RS06405 [WP_078931008_1]

62. Phosphatidylglycerol transport via ABC system (n-C18:1, periplasm)
   ATP [cytosol] + H2O [cytosol] + Phosphatidylglycerol (dioctadec-11-enoyl, n-C18:1) [cytosol] → ADP [cytosol] + H+ [cytosol] + Phosphate [cytosol] + Phosphatidylglycerol (dioctadec-11-enoyl, n-C18:1) [periplasm]
   Genes: B5D47_RS06405 [WP_078931008_1]

63. Phosphatidylglycerophosphate transport via ABC system (n-C16:0, periplasm)
   ATP [cytosol] + H2O [cytosol] + Phosphatidylglycerophosphate (dihexadecanoyl, n-C16:0) [cytosol] → ADP [cytosol] + H+ [cytosol] + Phosphate [cytosol] + Phosphatidylglycerophosphate (dihexadecanoyl, n-C16:0) [periplasm]
   Genes: B5D47_RS02135 [WP_078930183_1] or B5D47_RS06405 [WP_078931008_1]

64. Phosphate transport in via three Na+ symporter (periplasm)
   3 Sodium [periplasm] + Phosphate [periplasm] → 3 Sodium [cytosol] + Phosphate [cytosol]
   Genes: B5D47_RS09005 [WP_078931505_1]

65. Na+/Propionate symporter (periplasm)
   Sodium [periplasm] + Propionate (n-C3:0) [periplasm] → Sodium [cytosol] + Propionate (n-C3:0) [cytosol]
   Genes: putP [WP_078931639_1]

66. L-proline reversible transport via proton symport (periplasm)
   H+ [periplasm] + L-Proline [periplasm] ⇌ H+ [cytosol] + L-Proline [cytosol]

67. Na+/Proline-L symporter (periplasm)
   Sodium [periplasm] + L-Proline [periplasm] → Sodium [cytosol] + L-Proline [cytosol]
   Genes: putP [WP_078931639_1]

68. Salmochelin S4 transport via ABC system periplasm
   ATP [cytosol] + H2O [cytosol] + Salmochelin-S4 [cytosol] → ADP [cytosol] + H+ [cytosol] + Phosphate [cytosol] + Salmochelin-S4 [periplasm]
   Genes: ettA [WP_078931494_1]

69. Toluene transport via diffusion
   Toluene [periplasm] ⇌ Toluene [cytosol]

70. UHBZ1t LPAREN pp RPAREN
   H+ [periplasm] + 4-Hydroxybenzoate [periplasm] ⇌ 4-Hydroxybenzoate [cytosol] + H+ [cytosol]

71. Urea transport via facilitate diffusion (periplasm)
   Urea [periplasm] ⇌ Urea [cytosol]

72. L-valine reversible transport via proton symport (periplasm)
   H+ [periplasm] + L-Valine [periplasm] ⇌ H+ [cytosol] + L-Valine [cytosol]

73. Chromate transport via ABC system (periplasm)
   ATP [cytosol] + H2O [cytosol] + Chromate [periplasm] → ADP [cytosol] + H+ [cytosol] + Phosphate [cytosol] + Chromate [cytosol]

74. Chromate transport out via proton antiport (cytoplasm to periplasm)
   H+ [periplasm] + Chromate [cytosol] → H+ [cytosol] + Chromate [periplasm]
   Genes: B5D47_RS03090 [WP_078930356_1] and B5D47_RS03095 [WP_078930357_1]

75. L-cysteine uptake via ABC system (periplasm), EC 3.6.3.21
   ATP [cytosol] + H2O [cytosol] + L-Cysteine [periplasm] → ADP [cytosol] + L-Cysteine [cytosol] + H+ [cytosol] + Phosphate [cytosol]
   Genes: B5D47_RS00880 [WP_078929909_1] and B5D47_RS06155 [WP_078930963_1] and B5D47_RS06290 [WP_078930987_1]

76. L-cysteine export via facilitated transport
   L-Cysteine [cytosol] → L-Cysteine [periplasm]
   Genes: B5D47_RS09350 [WP_078931578_1]

77. Indole transport via proton symport, irreversible (periplasm)
   H+ [cytosol] + Indole [cytosol] → H+ [periplasm] + Indole [periplasm]
   Genes: B5D47_RS05540 [WP_078930846_1]

78. Indole transport via proton symport, reversible (periplasm)
   H+ [periplasm] + Indole [periplasm] ⇌ H+ [cytosol] + Indole [cytosol]

Genes: B5D47_RS01375, B5D47_RS00890, B5D47_RS00885, ptsP, B5D47_RS03090, B5D47_RS03095, B5D47_RS06425, B5D47_RS06240, WP_078931042.1, B5D47_RS00880, B5D47_RS06155, B5D47_RS06290, B5D47_RS09350, ettA, B5D47_RS00260, B5D47_RS00265, B5D47_RS00270, B5D47_RS05540, B5D47_RS00225, B5D47_RS08110, WP_078931333.1, B5D47_RS10025, B5D47_RS09830, WP_078931710.1, B5D47_RS04135, B5D47_RS09805, B5D47_RS06405, B5D47_RS02135, B5D47_RS09005, putP

Subsystem: Transport, Inner Membrane